Organism: Mycolicibacterium phlei DSM 43239 = CCUG 21000. Proteins placed by automatic annotation (unreviewed entries).

Sub-pathway: (S)-malate from isocitrate
Step 2 of 2: malate synthase (EC 2.3.3.9). Genes: glcB (MPHL21000_21685, A0A5N5UU22)
  glyoxylate + acetyl-CoA + H2O = (S)-malate + CoA + H(+) [RHEA:18181]

Pathway: glyoxylate cycle (carbohydrate metabolism) in Mycolicibacterium phlei DSM 43239 = CCUG 21000.
